Organism: Asparagus officinalis
Source: MapMan bin assignment (PLAZA 5.0)

Genes assigned to this bin (1):
- evm.TU.AsparagusV1_03.881.V1.1

MapMan bin: RNA processing > RNA modification > tRNA methylation > tRNA guanosine-methyltransferase (TRM5)
Identifier: 16.5.7.10
Parent bin: RNA processing > RNA modification > tRNA methylation
